Organism: Zoysia japonica ssp. nagirizaki
Source: MapMan bin assignment (PLAZA 5.0)

Genes assigned to this bin (1):
- Zjn_sc00011.1.g05000.1.sm.mkhc

MapMan bin: Photosynthesis > photophosphorylation > photosystem II > photosynthetic acclimation > regulatory phosphorylation > phosphatase (PBCP)
Identifier: 1.1.1.5.1.4
Parent bin: Photosynthesis > photophosphorylation > photosystem II > photosynthetic acclimation > regulatory phosphorylation
